# A6KKE7
Organism: Rattus norvegicus (translated from human by orthology)
Modification: phosphorylation
Evidence: text mining, prediction, high-throughput screens or automatic expansion of pathway diagrams; not curated as such by hand; the effect may be indirect

Proteins and sites reported downstream:
Gsk3b: Ser9 [REACH; PMID 29665837]